L-lysine biosynthesis via AAA pathway in Fuscovulum blasticum DSM 2131

Class: Amino-acid biosynthesis. Proteins placed by automatic annotation (unreviewed entries).

Sub-pathway: L-lysine from L-alpha-aminoadipate (fungal route)
Step 3 of 3: saccharopine dehydrogenase (NAD(+), L-lysine-forming) (EC 1.5.1.7). Genes: C5F44_09330 (A0A2T4J9J2)
  L-saccharopine + NAD(+) + H2O = L-lysine + 2-oxoglutarate + NADH + H(+) [RHEA:12440]
